# Protein biosynthesis > cytosolic ribosome > small subunit (SSU) > SSU proteome > RPS20 component

Organism: Cyanidioschyzon merolae
Source: MapMan bin assignment (Mercator4 X4, Ensembl Plants 39)

Genes assigned to this bin (1):
- CYME_CMG057C (40S ribosomal protein S20)

Identifier: 17.1.2.1.22
Parent bin: Protein biosynthesis > cytosolic ribosome > small subunit (SSU) > SSU proteome
